SNARE interactions in vesicular transport - Ostrinia furnacalis (Asian corn borer)
KEGG pathway ofu04130
Organism: Ostrinia furnacalis (Asian corn borer) (Eukaryotes > Animals > Insects > Lepidoptera)
The steps and any description are KEGG's general ones. This genome's genes are matched to them by orthology.
Class: Genetic Information Processing > Folding, sorting and degradation

[Interactions and regulation (reference wiring, genes placed by orthology)]
114353630 [VAMP2]/114357488 [VAMP2]/114358086 [VAMP2] activates Syx1A/114361987 [STX1B_2_3].
Ykt6 activates the complex of Vti1a + Syx7.
Bet1 activates the complex of Sec22 + Membrin + Syx5.
Sec22 activates the complex of Sec20 + Use1 + Syx18.

[Genes]
Syx1A (114360296): syntaxin-1A isoform X1 [K04560]
114361987: syntaxin-like [K08486]
Syx7 (114359338): syntaxin-7 [K08488]
Syx16 (114350418): syntaxin-16 [K08489]
Syx5 (114358928): syntaxin-5 [K08490]
Syx17 (114358571): uncharacterized protein LOC114358571 [K08491]
Syx18 (114350230): syntaxin-18 [K08492]
Vti1a (114362458): vesicle transport through interaction with t-SNAREs homolog 1A [K08493]
Gos28 (114365210): Golgi SNAP receptor complex member 1 isoform X1 [K08495]
Membrin (114352188): probable Golgi SNAP receptor complex member 2 [K08496]
Sec20 (114364053): vesicle transport protein SEC20 [K08497]
Syx6 (114360034): syntaxin-6 [K08498]
Bet1 (114353574): BET1 homolog [K08504]
Use1 (114359645): vesicle transport protein USE1 [K08507]
Snap29 (114364192): synaptosomal-associated protein 29 [K08509]
114353630: vesicle-associated membrane protein 2-like [K13504]
114357488: vesicle-associated membrane protein 2-like [K13504]
114358086: synaptobrevin-1-like [K13504]
114361146: vesicle-associated membrane protein 7-like isoform X1 [K08515]
Vamp7 (114361159): vesicle-associated membrane protein 7-like [K08515]
Ykt6 (114363088): synaptobrevin homolog YKT6 [K08516]
Sec22 (114357973): vesicle-trafficking protein SEC22b-B [K08517]
